Pathway: Steroid hormone biosynthesis - Phycodurus eques (leafy seadragon)
KEGG pathway pee00140
Organism: Phycodurus eques (leafy seadragon) (Eukaryotes > Animals > Fishes > other Teleostei)
Derived from the reference map by orthology, which does not show that the pathway is active here.
Class: Metabolism > Lipid metabolism

Steroid hormones derived from cholesterol are a class of biologically active compounds in vertebrates. The cholesterol side-chain cleavage enzyme CYP11A1 catalyzes conversion of cholesterol, a C27 compound, to the first C21 steroid, pregnenolone, which is converted by a bifunctional enzyme complex to the gestagen hormone, progesterone. Pregnenolone and progesterone are the starting materials for the three groups of steroids: C21 steroids of glucocorticoids and mineralocorticoids, C19 steroids of androgens, and C18 steroids of estrogens. (i) Progesterone is converted by hydroxylations at carbons 21 and 11 to corticosterone, which is further modified by hydroxylation and oxydoreduction at carbon 18 to yield aldosterone, a mineralcorticoid. Cortisol, the main glucocorticoid, is formed from 17alpha-hydroxyprogesterone with 11-deoxycortisol as an intermediate. (ii) Male hormone testosterone is formed from pregnenolone by two pathways, delta5 pathway via dehydroepiandrosterone and delta4 pathway via androstenedione. The enzyme CYP17A1 is responsible for the 17,20 lyase and 17alpha-hydroxylase activities in respective pathways. (iii) Female hormones estrone and estradiol are formed from testosterone and 4-androstene-3,17-dione by oxidative removal of the C19 methyl group and subsequent aromatization of ring A. In addition to these three groups, recent studies show that there is another group, termed neurosteroids, synthesized in the brain rather than the peripheral endocrine gland.

Steroid hormone biosynthesis, cholesterol => pregnenolone => progesterone (module M00107, complete in this genome)
(1) Cholesterol => 20alpha-Hydroxycholesterol. Cholesterol + Oxygen + 2 H+ + 2 Reduced adrenal ferredoxin <=> 20alpha-Hydroxycholesterol + H2O + 2 Oxidized adrenal ferredoxin (R01454, EC 1.14.15.6). Catalysed by cholesterol monooxygenase (side-chain-cleaving): 133402345.
(2) 20alpha-Hydroxycholesterol => 20alpha,22beta-Dihydroxycholesterol. 20alpha-Hydroxycholesterol + Oxygen + 2 Reduced adrenal ferredoxin + 2 H+ <=> 20alpha,22beta-Dihydroxycholesterol + H2O + 2 Oxidized adrenal ferredoxin (R04854, EC 1.14.15.6). Catalysed by cholesterol monooxygenase (side-chain-cleaving): 133402345.
(3) From the substrate of step 1: Cholesterol => 22(R)-Hydroxycholesterol. Cholesterol + Oxygen + 2 Reduced adrenal ferredoxin + 2 H+ <=> 22(R)-Hydroxycholesterol + H2O + 2 Oxidized adrenal ferredoxin (R02723, EC 1.14.15.6). Catalysed by cholesterol monooxygenase (side-chain-cleaving): 133402345.
(4) 22(R)-Hydroxycholesterol => 20alpha,22beta-Dihydroxycholesterol. 22(R)-Hydroxycholesterol + Oxygen + 2 Reduced adrenal ferredoxin + 2 H+ <=> 20alpha,22beta-Dihydroxycholesterol + H2O + 2 Oxidized adrenal ferredoxin (R04855, EC 1.14.15.6). Catalysed by cholesterol monooxygenase (side-chain-cleaving): 133402345.
(5) 20alpha,22beta-Dihydroxycholesterol => Pregnenolone. 20alpha,22beta-Dihydroxycholesterol + Oxygen + 2 Reduced adrenal ferredoxin + 2 H+ <=> 4-Methylpentanal + Pregnenolone + 2 H2O + 2 Oxidized adrenal ferredoxin (R03933, EC 1.14.15.6). Catalysed by cholesterol monooxygenase (side-chain-cleaving): 133402345.
(6) Pregnenolone <=> Progesterone. Pregnenolone + NAD+ <=> Progesterone + NADH + H+ (R02216, EC 1.1.1.145, 5.3.3.1). Catalysed by 3beta-hydroxy-Delta5-steroid dehydrogenase / steroid Delta-isomerase: hsd3b1 (133410274).

C19/C18-Steroid hormone biosynthesis, pregnenolone => androstenedione => estrone (module M00110, complete in this genome)
(1) Pregnenolone => 17alpha-Hydroxypregnenolone. Pregnenolone + [Reduced NADPH---hemoprotein reductase] + Oxygen <=> 17alpha-Hydroxypregnenolone + [Oxidized NADPH---hemoprotein reductase] + H2O (R03783, EC 1.14.14.19). Catalysed by steroid 17alpha-monooxygenase / 17alpha-hydroxyprogesterone deacetylase: cyp17a1 (133409947), 133397560.
(2) 17alpha-Hydroxypregnenolone => Dehydroepiandrosterone. 17alpha-Hydroxypregnenolone + [Reduced NADPH---hemoprotein reductase] + Oxygen <=> Dehydroepiandrosterone + Acetate + [Oxidized NADPH---hemoprotein reductase] + H2O (R08517, EC 1.14.14.32). Catalysed by steroid 17alpha-monooxygenase / 17alpha-hydroxyprogesterone deacetylase: cyp17a1, 133397560.
(3) Dehydroepiandrosterone => Androstenedione. Dehydroepiandrosterone + NAD+ <=> Androstenedione + NADH + H+ (R01837, EC 1.1.1.145, 5.3.3.1). Catalysed by 3beta-hydroxy-Delta5-steroid dehydrogenase / steroid Delta-isomerase: hsd3b1.
(4) Androstenedione => 19-Hydroxyandrost-4-ene-3,17-dione. Androstenedione + [Reduced NADPH---hemoprotein reductase] + Oxygen <=> 19-Hydroxyandrost-4-ene-3,17-dione + [Oxidized NADPH---hemoprotein reductase] + H2O (R01840, EC 1.14.14.14). Catalysed by aromatase: 133402410, cyp19a1a (133399339).
(5) 19-Hydroxyandrost-4-ene-3,17-dione => 19-Oxoandrost-4-ene-3,17-dione. 19-Hydroxyandrost-4-ene-3,17-dione + [Reduced NADPH---hemoprotein reductase] + Oxygen <=> 19-Oxoandrost-4-ene-3,17-dione + [Oxidized NADPH---hemoprotein reductase] + 2 H2O (R04759, EC 1.14.14.14). Catalysed by aromatase: 133402410, cyp19a1a.
(6) 19-Oxoandrost-4-ene-3,17-dione => Estrone. 19-Oxoandrost-4-ene-3,17-dione + Oxygen + [Reduced NADPH---hemoprotein reductase] <=> Estrone + Formate + [Oxidized NADPH---hemoprotein reductase] + H2O (R02351, EC 1.14.14.14). Catalysed by aromatase: 133402410, cyp19a1a.

C19-Steroid hormone biosynthesis, pregnenolone => testosterone => dihydrotestosterone (module M00976, complete in this genome)
(1) Pregnenolone => 17alpha-Hydroxypregnenolone. Reaction R03783 (cyp17a1, 133397560), as in step 1 of module M00110.
(2) 17alpha-Hydroxypregnenolone => Dehydroepiandrosterone. Reaction R08517 (cyp17a1, 133397560), as in step 2 of module M00110.
(3) Dehydroepiandrosterone => Androstenedione. Reaction R01837 (hsd3b1), as in step 3 of module M00110.
(4) Androstenedione <=> Testosterone. Testosterone + NAD+ <=> Androstenedione + NADH + H+ (R01836, EC 1.1.1.239). Catalysed by 17beta-estradiol 17-dehydrogenase / 3alpha(17beta)-hydroxysteroid dehydrogenase (NAD+) / 3-oxoacyl-[acyl-carrier protein] reductase alpha subunit: hsd17b8 (133396097). Alternatively: Testosterone + NADP+ <=> Androstenedione + NADPH + H+ (R01838, EC 1.1.1.64). Catalysed by testosterone 17beta-dehydrogenase (NADP+): hsd17b3 (133399909).
(5) Testosterone => Dihydrotestosterone. Dihydrotestosterone + NADP+ <=> Testosterone + NADPH + H+ (R02497, EC 1.3.1.22). Catalysed by 3-oxo-5-alpha-steroid 4-dehydrogenase 1: srd5a1 (133395540); 3-oxo-5-alpha-steroid 4-dehydrogenase 2: srd5a2b (133410035); 3-oxo-5-alpha-steroid 4-dehydrogenase 3 / polyprenol reductase: srd5a3 (133406537).

C21-Steroid hormone biosynthesis, progesterone => cortisol/cortisone (module M00109, complete in this genome)
(1) Progesterone => 17alpha-Hydroxyprogesterone. Progesterone + [Reduced NADPH---hemoprotein reductase] + Oxygen <=> 17alpha-Hydroxyprogesterone + [Oxidized NADPH---hemoprotein reductase] + H2O (R02211, EC 1.14.14.19). Catalysed by steroid 17alpha-monooxygenase / 17alpha-hydroxyprogesterone deacetylase: cyp17a1, 133397560.
(2) 17alpha-Hydroxyprogesterone => 11-Deoxycortisol. 17alpha-Hydroxyprogesterone + [Reduced NADPH---hemoprotein reductase] + Oxygen <=> 11-Deoxycortisol + [Oxidized NADPH---hemoprotein reductase] + H2O (R03326, EC 1.14.14.16). Catalysed by steroid 21-monooxygenase: cyp21a2 (133402194).
(3) 11-Deoxycortisol => Cortisol. 11-Deoxycortisol + 2 Reduced ferredoxin + Oxygen + 2 H+ <=> Cortisol + 2 Oxidized ferredoxin + H2O (R02843, EC 1.14.15.4). Catalysed by steroid 11beta-monooxygenase: 133401343.
(4) Cortisol => Cortisone. Cortisol + NAD+ <=> Cortisone + NADH + H+ (R02834, EC 1.1.1.-). Catalysed by corticosteroid 11-beta-dehydrogenase isozyme 2: 133417096. Alternatively: Cortisol + NADP+ <=> Cortisone + NADPH + H+ (R02836, EC 1.1.1.146). Catalysed by corticosteroid 11-beta-dehydrogenase isozyme 1: hsd11b1la (133406637).

C19-Steroid hormone biosynthesis (androgen backdoor pathway), pregnenolone => androsterone => dihydrotestosterone (module M00977, partly present)
(1) Pregnenolone => 17alpha-Hydroxypregnenolone. Reaction R03783 (cyp17a1, 133397560), as in step 1 of module M00110.
(2) 17alpha-Hydroxypregnenolone <=> 17alpha-Hydroxyprogesterone. 17alpha-Hydroxypregnenolone + NAD+ <=> 17alpha-Hydroxyprogesterone + NADH + H+ (R03327, EC 1.1.1.145, 5.3.3.1). Catalysed by 3beta-hydroxy-Delta5-steroid dehydrogenase / steroid Delta-isomerase: hsd3b1.
(3) 17alpha-Hydroxyprogesterone => 5alpha-Pregnan-17alpha-ol-3,20-dione. 5alpha-Pregnan-17alpha-ol-3,20-dione + NADP+ <=> 17alpha-Hydroxyprogesterone + NADPH + H+ (R13215, EC 1.3.1.22). Catalysed by 3-oxo-5-alpha-steroid 4-dehydrogenase 1: srd5a1.
(4) 5alpha-Pregnan-17alpha-ol-3,20-dione => 5alpha-Pregnane-3alpha,17alpha-diol-20-one. Reaction R13216 or R13217. No gene is listed for this step.
(5) 5alpha-Pregnane-3alpha,17alpha-diol-20-one => Androsterone. 5alpha-Pregnane-3alpha,17alpha-diol-20-one + [Reduced NADPH---hemoprotein reductase] + Oxygen <=> Androsterone + Acetate + [Oxidized NADPH---hemoprotein reductase] + H2O (R13218, EC 1.14.14.32). Catalysed by steroid 17alpha-monooxygenase / 17alpha-hydroxyprogesterone deacetylase: cyp17a1, 133397560.
(6) Androsterone => Androstan-3alpha,17beta-diol. Androsterone + NADPH + H+ <=> Androstan-3alpha,17beta-diol + NADP+ (R13219, EC 1.1.1.64). Catalysed by testosterone 17beta-dehydrogenase (NADP+): hsd17b3.
(7) Androstan-3alpha,17beta-diol => Dihydrotestosterone. Reaction R04330 or R08963. No gene is listed for this step.

C21-Steroid hormone biosynthesis, progesterone => corticosterone/aldosterone (module M00108, partly present)
(1) Progesterone => 11-Deoxycorticosterone. Progesterone + [Reduced NADPH---hemoprotein reductase] + Oxygen <=> 11-Deoxycorticosterone + [Oxidized NADPH---hemoprotein reductase] + H2O (R02213, EC 1.14.14.16). Catalysed by steroid 21-monooxygenase: cyp21a2.
(2) 11-Deoxycorticosterone => Corticosterone. 11-Deoxycorticosterone + 2 Reduced ferredoxin + Oxygen + 2 H+ <=> Corticosterone + 2 Oxidized ferredoxin + H2O (R03851, EC 1.14.15.4). Catalysed by steroid 11beta-monooxygenase: 133401343.
(3) Corticosterone => 18-Hydroxycorticosterone. Reaction R03262. No gene is listed for this step.
(4) 18-Hydroxycorticosterone => Aldosterone. Reaction R03263. No gene is listed for this step.

Further reactions
- Pregnenolone => 21-Hydroxypregnenolone. Pregnenolone + [Reduced NADPH---hemoprotein reductase] + Oxygen <=> 21-Hydroxypregnenolone + [Oxidized NADPH---hemoprotein reductase] + H2O (R03784, EC 1.14.14.16). Catalysed by steroid 21-monooxygenase: cyp21a2.
- 21-Hydroxypregnenolone => 11-Deoxycorticosterone. 21-Hydroxypregnenolone + NAD+ <=> 11-Deoxycorticosterone + NADH + H+ (R04163, EC 1.1.1.145, 5.3.3.1). Catalysed by 3beta-hydroxy-Delta5-steroid dehydrogenase / steroid Delta-isomerase: hsd3b1.
- 11-Deoxycorticosterone => 5alpha-Dihydrodeoxycorticosterone. 11-Deoxycorticosterone + NADPH + H+ <=> 5alpha-Dihydrodeoxycorticosterone + NADP+ (R08954, EC 1.3.1.22). Catalysed by 3-oxo-5-alpha-steroid 4-dehydrogenase 1: srd5a1; 3-oxo-5-alpha-steroid 4-dehydrogenase 2: srd5a2b; 3-oxo-5-alpha-steroid 4-dehydrogenase 3 / polyprenol reductase: srd5a3.
- Pregnenolone => 7alpha-Hydroxypregnenolone. Pregnenolone + NADPH + H+ + Oxygen <=> 7alpha-Hydroxypregnenolone + NADP+ + H2O (R08943, EC 1.14.14.29). Catalysed by 25/26-hydroxycholesterol 7alpha-hydroxylase: cyp7b1 (133411893).
- Pregnenolone => 3beta-Hydroxypregn-5-en-20-one sulfate. Pregnenolone + 3'-Phosphoadenylyl sulfate <=> 3beta-Hydroxypregn-5-en-20-one sulfate + Adenosine 3',5'-bisphosphate (R08978, EC 2.8.2.2). Catalysed by alcohol sulfotransferase: 133417730, sult2st3 (133401211).
- 17alpha-Hydroxypregnenolone => 17alpha,21-Dihydroxypregnenolone. 17alpha-Hydroxypregnenolone + [Reduced NADPH---hemoprotein reductase] + Oxygen <=> 17alpha,21-Dihydroxypregnenolone + [Oxidized NADPH---hemoprotein reductase] + H2O (R04675, EC 1.14.14.16). Catalysed by steroid 21-monooxygenase: cyp21a2.
- 17alpha,21-Dihydroxypregnenolone => 11-Deoxycortisol. 11-Deoxycortisol + H+ + NADH <=> 17alpha,21-Dihydroxypregnenolone + NAD+ (R04849, EC 1.1.1.145, 5.3.3.1). Catalysed by 3beta-hydroxy-Delta5-steroid dehydrogenase / steroid Delta-isomerase: hsd3b1.
- 17alpha,21-Dihydroxypregnenolone => 11beta,17alpha,21-Trihydroxypregnenolone. 17alpha,21-Dihydroxypregnenolone + 2 Reduced ferredoxin + Oxygen + 2 H+ <=> 11beta,17alpha,21-Trihydroxypregnenolone + 2 Oxidized ferredoxin + H2O (R04850, EC 1.14.15.4). Catalysed by steroid 11beta-monooxygenase: 133401343.
- 11beta,17alpha,21-Trihydroxypregnenolone => Cortisol. Cortisol + H+ + NADH <=> 11beta,17alpha,21-Trihydroxypregnenolone + NAD+ (R02840, EC 1.1.1.145, 5.3.3.1). Catalysed by 3beta-hydroxy-Delta5-steroid dehydrogenase / steroid Delta-isomerase: hsd3b1.
- Cortisol => Dihydrocortisol. Dihydrocortisol + NADP+ <=> Cortisol + NADPH + H+ (R02841, EC 1.3.1.3). Catalysed by 3-oxo-5-beta-steroid 4-dehydrogenase: 133402628, 133397526.
- 11beta-Hydroxyandrost-4-ene-3,17-dione => Adrenosterone. 11beta-Hydroxyandrost-4-ene-3,17-dione + NADP+ <=> Adrenosterone + NADPH + H+ (R04758, EC 1.1.1.146). Catalysed by corticosteroid 11-beta-dehydrogenase isozyme 1: hsd11b1la.
- 11beta-Hydroxyandrost-4-ene-3,17-dione => 11beta,17beta-Dihydroxy-4-androsten-3-one. 11beta,17beta-Dihydroxy-4-androsten-3-one + NAD+ <=> 11beta-Hydroxyandrost-4-ene-3,17-dione + NADH + H+ (R08945, EC 1.1.1.62). Catalysed by 17beta-estradiol 17-dehydrogenase: hsd17b1 (133414864); 17beta-estradiol 17-dehydrogenase / very-long-chain 3-oxoacyl-CoA reductase: hsd17b12a (133403356), hsd20b2 (133415895), hsd17b12b (133399114); 17beta-estradiol 17-dehydrogenase / 3alpha(17beta)-hydroxysteroid dehydrogenase (NAD+) / 3-oxoacyl-[acyl-carrier protein] reductase alpha subunit: hsd17b8; 17beta-estradiol 17-dehydrogenase / 3beta-hydroxysteroid 3-dehydrogenase: 133406482, 133411357.
- 11beta-Hydroxyandrost-4-ene-3,17-dione => 11beta,17beta-Dihydroxy-4-androsten-3-one. 11beta,17beta-Dihydroxy-4-androsten-3-one + NADP+ <=> 11beta-Hydroxyandrost-4-ene-3,17-dione + NADPH + H+ (R08980, EC 1.1.1.62). Catalysed by 17beta-estradiol 17-dehydrogenase: hsd17b1; 17beta-estradiol 17-dehydrogenase / very-long-chain 3-oxoacyl-CoA reductase: hsd17b12a, hsd20b2, hsd17b12b; 17beta-estradiol 17-dehydrogenase / 3alpha(17beta)-hydroxysteroid dehydrogenase (NAD+) / 3-oxoacyl-[acyl-carrier protein] reductase alpha subunit: hsd17b8; 17beta-estradiol 17-dehydrogenase / 3beta-hydroxysteroid 3-dehydrogenase: 133406482, 133411357.
- 17alpha-Hydroxyprogesterone => 21-Deoxycortisol. 17alpha-Hydroxyprogesterone + 2 Reduced ferredoxin + Oxygen + 2 H+ <=> 21-Deoxycortisol + 2 Oxidized ferredoxin + H2O (R03329, EC 1.14.15.4). Catalysed by steroid 11beta-monooxygenase: 133401343.
- 21-Deoxycortisol => Cortisol. 21-Deoxycortisol + [Reduced NADPH---hemoprotein reductase] + Oxygen <=> Cortisol + [Oxidized NADPH---hemoprotein reductase] + H2O (R02838, EC 1.14.14.16). Catalysed by steroid 21-monooxygenase: cyp21a2.
- 21-Deoxycortisol => 11beta-Hydroxyandrost-4-ene-3,17-dione. 21-Deoxycortisol + [Reduced NADPH---hemoprotein reductase] + Oxygen <=> 11beta-Hydroxyandrost-4-ene-3,17-dione + Acetate + [Oxidized NADPH---hemoprotein reductase] + H2O (R13460, EC 1.14.14.32). Catalysed by steroid 17alpha-monooxygenase / 17alpha-hydroxyprogesterone deacetylase: cyp17a1, 133397560.
- 17alpha-Hydroxyprogesterone => Androstenedione. 17alpha-Hydroxyprogesterone + [Reduced NADPH---hemoprotein reductase] + Oxygen <=> Androstenedione + Acetate + [Oxidized NADPH---hemoprotein reductase] + H2O (R08518, EC 1.14.14.32). Catalysed by steroid 17alpha-monooxygenase / 17alpha-hydroxyprogesterone deacetylase: cyp17a1, 133397560.
- Androstenedione => 5beta-Androstane-3,17-dione. 5beta-Androstane-3,17-dione + NADP+ <=> H+ + NADPH + Androstenedione (R01835, EC 1.3.1.3). Catalysed by 3-oxo-5-beta-steroid 4-dehydrogenase: 133402628, 133397526.
- Etiocholanolone => Etiocholan-3alpha-ol-17-one 3-glucuronide. Etiocholanolone + UDP-glucuronate <=> Etiocholan-3alpha-ol-17-one 3-glucuronide + UDP (R04352, EC 2.4.1.17). Catalysed by glucuronosyltransferase: 133400171, 133411696, 133400658, 133402815, 133415602, 133397569, ugt5g1 (133397749), 133410792, 133416380, 133399424, 133397562.
- Androstenedione => 11beta-Hydroxyandrost-4-ene-3,17-dione. 2 Reduced adrenal ferredoxin + Androstenedione + Oxygen + 2 H+ <=> 11beta-Hydroxyandrost-4-ene-3,17-dione + 2 Oxidized adrenal ferredoxin + H2O (R02725, EC 1.14.15.4). Catalysed by steroid 11beta-monooxygenase: 133401343.
- Androstenedione => 5alpha-Androstane-3,17-dione. 5alpha-Androstane-3,17-dione + NADP+ <=> Androstenedione + NADPH + H+ (R10242, EC 1.3.1.22). Catalysed by 3-oxo-5-alpha-steroid 4-dehydrogenase 1: srd5a1; 3-oxo-5-alpha-steroid 4-dehydrogenase 2: srd5a2b; 3-oxo-5-alpha-steroid 4-dehydrogenase 3 / polyprenol reductase: srd5a3.
- Androsterone => Androsterone glucuronide. Androsterone + UDP-glucuronate <=> Androsterone glucuronide + UDP (R02478, EC 2.4.1.17). Catalysed by glucuronosyltransferase: 133400171, 133411696, 133400658, 133402815, 133415602, 133397569, ugt5g1, 133410792, 133416380, 133399424, 133397562.
- 5alpha-Androstane-3,17-dione => Dihydrotestosterone. 5alpha-Androstane-3,17-dione + NADPH + H+ <=> Dihydrotestosterone + NADP+ (R13220, EC 1.1.1.64). Catalysed by testosterone 17beta-dehydrogenase (NADP+): hsd17b3.
- Cholesterol => Cholesterol sulfate. Cholesterol + 3'-Phosphoadenylyl sulfate <=> Cholesterol sulfate + Adenosine 3',5'-bisphosphate (R08977, EC 2.8.2.2). Catalysed by alcohol sulfotransferase: 133417730, sult2st3.
- 20alpha-Hydroxycholesterol => 17alpha,20alpha-Dihydroxycholesterol. 20alpha-Hydroxycholesterol + [Reduced NADPH---hemoprotein reductase] + Oxygen <=> 17alpha,20alpha-Dihydroxycholesterol + [Oxidized NADPH---hemoprotein reductase] + H2O (R04853, EC 1.14.14.19). Catalysed by steroid 17alpha-monooxygenase / 17alpha-hydroxyprogesterone deacetylase: cyp17a1, 133397560.
- 17alpha,20alpha-Dihydroxycholesterol => 4-Methylpentanal + 17alpha-Hydroxypregnenolone. 17alpha,20alpha-Dihydroxycholesterol + 2 Oxygen + 4 H+ + 4 Reduced adrenal ferredoxin <=> 17alpha-Hydroxypregnenolone + 4-Methylpentanal + 3 H2O + 4 Oxidized adrenal ferredoxin (R04676, EC 1.14.15.6). Catalysed by cholesterol monooxygenase (side-chain-cleaving): 133402345.
- Progesterone => 5alpha-Pregnane-3,20-dione. 5alpha-Pregnane-3,20-dione + NADP+ <=> Progesterone + NADPH + H+ (R02208, EC 1.3.1.22). Catalysed by 3-oxo-5-alpha-steroid 4-dehydrogenase 1: srd5a1; 3-oxo-5-alpha-steroid 4-dehydrogenase 2: srd5a2b; 3-oxo-5-alpha-steroid 4-dehydrogenase 3 / polyprenol reductase: srd5a3.
- Allopregnanolone => 5alpha-Pregnane-3alpha,17alpha-diol-20-one. Allopregnanolone + [Reduced NADPH---hemoprotein reductase] + Oxygen <=> 5alpha-Pregnane-3alpha,17alpha-diol-20-one + [Oxidized NADPH---hemoprotein reductase] + H2O (R13213, EC 1.14.14.19). Catalysed by steroid 17alpha-monooxygenase / 17alpha-hydroxyprogesterone deacetylase: cyp17a1, 133397560.
- 5alpha-Pregnane-3,20-dione => 5alpha-Pregnan-17alpha-ol-3,20-dione. 5alpha-Pregnane-3,20-dione + [Reduced NADPH---hemoprotein reductase] + Oxygen <=> 5alpha-Pregnan-17alpha-ol-3,20-dione + [Oxidized NADPH---hemoprotein reductase] + H2O (R13212, EC 1.14.14.19). Catalysed by steroid 17alpha-monooxygenase / 17alpha-hydroxyprogesterone deacetylase: cyp17a1, 133397560.
- Progesterone <=> 5beta-Pregnane-3,20-dione. 5beta-Pregnane-3,20-dione + Acceptor <=> Progesterone + Reduced acceptor (R02215, EC 1.3.99.6). Catalysed by 3-oxo-5-beta-steroid 4-dehydrogenase: 133402628, 133397526.
- Progesterone => 11beta-Hydroxyprogesterone. Progesterone + 2 Reduced ferredoxin + Oxygen + 2 H+ <=> 11beta-Hydroxyprogesterone + 2 Oxidized ferredoxin + H2O (R02218, EC 1.14.15.4). Catalysed by steroid 11beta-monooxygenase: 133401343.
- 11beta-Hydroxyprogesterone => Corticosterone. 11beta-Hydroxyprogesterone + [Reduced NADPH---hemoprotein reductase] + Oxygen <=> Corticosterone + [Oxidized NADPH---hemoprotein reductase] + H2O (R03849, EC 1.14.14.16). Catalysed by steroid 21-monooxygenase: cyp21a2.
- Corticosterone => 11-Dehydrocorticosterone. Corticosterone + NAD+ <=> 11-Dehydrocorticosterone + NADH + H+ (R03847, EC 1.1.1.-). Catalysed by corticosteroid 11-beta-dehydrogenase isozyme 2: 133417096.
- Corticosterone => 11-Dehydrocorticosterone. Corticosterone + NADP+ <=> 11-Dehydrocorticosterone + NADPH + H+ (R03848, EC 1.1.1.146). Catalysed by corticosteroid 11-beta-dehydrogenase isozyme 1: hsd11b1la.
- 11beta-Hydroxyprogesterone => 21-Deoxycortisol. 21-Deoxycortisol + [Oxidized NADPH---hemoprotein reductase] + H2O <=> 11beta-Hydroxyprogesterone + [Reduced NADPH---hemoprotein reductase] + Oxygen (R04852, EC 1.14.14.19). Catalysed by steroid 17alpha-monooxygenase / 17alpha-hydroxyprogesterone deacetylase: cyp17a1, 133397560.
- Progesterone => 5beta-Pregnane-3,20-dione. Progesterone + NADPH + H+ <=> 5beta-Pregnane-3,20-dione + NADP+ (R02219, EC 1.3.1.3). Catalysed by 3-oxo-5-beta-steroid 4-dehydrogenase: 133402628, 133397526.
- Dehydroepiandrosterone => Dehydroepiandrosterone sulfate. 3'-Phosphoadenylyl sulfate + Dehydroepiandrosterone <=> Adenosine 3',5'-bisphosphate + Dehydroepiandrosterone sulfate (R03405, EC 2.8.2.2). Catalysed by alcohol sulfotransferase: 133417730, sult2st3.
- Androstenediol => Testosterone. Testosterone + H+ + NADH <=> Androstenediol + NAD+ (R02499, EC 1.1.1.145, 5.3.3.1). Catalysed by 3beta-hydroxy-Delta5-steroid dehydrogenase / steroid Delta-isomerase: hsd3b1.
- Testosterone => 5beta-Dihydrotestosterone. 5beta-Dihydrotestosterone + NADP+ <=> Testosterone + NADPH + H+ (R02498, EC 1.3.1.3). Catalysed by 3-oxo-5-beta-steroid 4-dehydrogenase: 133402628, 133397526.
- Testosterone => 19-Hydroxytestosterone. Testosterone + [Reduced NADPH---hemoprotein reductase] + Oxygen <=> 19-Hydroxytestosterone + [Oxidized NADPH---hemoprotein reductase] + H2O (R02501, EC 1.14.14.14). Catalysed by aromatase: 133402410, cyp19a1a.
- 19-Hydroxytestosterone => 19-Oxotestosterone. 19-Hydroxytestosterone + [Reduced NADPH---hemoprotein reductase] + Oxygen <=> 19-Oxotestosterone + [Oxidized NADPH---hemoprotein reductase] + 2 H2O (R04761, EC 1.14.14.14). Catalysed by aromatase: 133402410, cyp19a1a.
- 19-Oxotestosterone => Estradiol-17beta. 19-Oxotestosterone + Oxygen + [Reduced NADPH---hemoprotein reductase] <=> Estradiol-17beta + Formate + [Oxidized NADPH---hemoprotein reductase] + H2O (R03087, EC 1.14.14.14). Catalysed by aromatase: 133402410, cyp19a1a.
- Estradiol-17beta <=> Estrone. Estradiol-17beta + NAD+ <=> Estrone + NADH + H+ (R02352, EC 1.1.1.62). Catalysed by 17beta-estradiol 17-dehydrogenase: hsd17b1; 17beta-estradiol 17-dehydrogenase / very-long-chain 3-oxoacyl-CoA reductase: hsd17b12a, hsd20b2, hsd17b12b; 17beta-estradiol 17-dehydrogenase / 3alpha(17beta)-hydroxysteroid dehydrogenase (NAD+) / 3-oxoacyl-[acyl-carrier protein] reductase alpha subunit: hsd17b8; 17beta-estradiol 17-dehydrogenase / 3beta-hydroxysteroid 3-dehydrogenase: 133406482, 133411357.
- 2-Hydroxyestrone => 2-Methoxyestrone. 2-Hydroxyestrone + S-Adenosyl-L-methionine <=> 2-Methoxyestrone + S-Adenosyl-L-homocysteine (R04762, EC 2.1.1.6). Catalysed by catechol O-methyltransferase: 133407691, comtb (133408956), tomt (133405433).
- 2-Methoxyestrone => 2-Methoxyestrone 3-glucuronide. 2-Methoxyestrone + UDP-glucuronate <=> 2-Methoxyestrone 3-glucuronide + UDP (R04353, EC 2.4.1.17). Catalysed by glucuronosyltransferase: 133400171, 133411696, 133400658, 133402815, 133415602, 133397569, ugt5g1, 133410792, 133416380, 133399424, 133397562.
- Estrone => 16alpha-Hydroxyestrone. Estrone + H+ + Oxygen + NADPH <=> 16alpha-Hydroxyestrone + NADP+ + H2O (R02356, EC 1.14.14.1). Catalysed by cytochrome P450 family 3 subfamily A: 133413303, 133409441, 133404349.
- Estrone => Estrone glucuronide. Estrone + UDP-glucuronate <=> Estrone glucuronide + UDP (R02358, EC 2.4.1.17). Catalysed by glucuronosyltransferase: 133400171, 133411696, 133400658, 133402815, 133415602, 133397569, ugt5g1, 133410792, 133416380, 133399424, 133397562.
- Estradiol-17beta <=> Estrone. Estradiol-17beta + NADP+ <=> Estrone + NADPH + H+ (R02353, EC 1.1.1.62). Catalysed by 17beta-estradiol 17-dehydrogenase: hsd17b1; 17beta-estradiol 17-dehydrogenase / very-long-chain 3-oxoacyl-CoA reductase: hsd17b12a, hsd20b2, hsd17b12b; 17beta-estradiol 17-dehydrogenase / 3alpha(17beta)-hydroxysteroid dehydrogenase (NAD+) / 3-oxoacyl-[acyl-carrier protein] reductase alpha subunit: hsd17b8; 17beta-estradiol 17-dehydrogenase / 3beta-hydroxysteroid 3-dehydrogenase: 133406482, 133411357.
- Estradiol-17beta => 2-Hydroxyestradiol. Estradiol-17beta + H+ + Oxygen + NADH <=> 2-Hydroxyestradiol + NAD+ + H2O (R03088, EC 1.14.14.1). Catalysed by cytochrome P450 family 1 subfamily B1: cyp1b1 (133409881).
- 2-Hydroxyestradiol => 2-Methoxy-17beta-estradiol. 2-Hydroxyestradiol + S-Adenosyl-L-methionine <=> 2-Methoxy-17beta-estradiol + S-Adenosyl-L-homocysteine (R04764, EC 2.1.1.6). Catalysed by catechol O-methyltransferase: 133407691, comtb, tomt.
- 2-Methoxy-17beta-estradiol => 2-Methoxy-estradiol-17beta 3-glucuronide. 2-Methoxy-17beta-estradiol + UDP-glucuronate <=> 2-Methoxy-estradiol-17beta 3-glucuronide + UDP (R04354, EC 2.4.1.17). Catalysed by glucuronosyltransferase: 133400171, 133411696, 133400658, 133402815, 133415602, 133397569, ugt5g1, 133410792, 133416380, 133399424, 133397562.
- Estriol <=> 16alpha-Hydroxyestrone. Estriol + NAD+ <=> 16alpha-Hydroxyestrone + NADH + H+ (R04681, EC 1.1.1.62). Catalysed by 17beta-estradiol 17-dehydrogenase: hsd17b1; 17beta-estradiol 17-dehydrogenase / very-long-chain 3-oxoacyl-CoA reductase: hsd17b12a, hsd20b2, hsd17b12b; 17beta-estradiol 17-dehydrogenase / 3alpha(17beta)-hydroxysteroid dehydrogenase (NAD+) / 3-oxoacyl-[acyl-carrier protein] reductase alpha subunit: hsd17b8; 17beta-estradiol 17-dehydrogenase / 3beta-hydroxysteroid 3-dehydrogenase: 133406482, 133411357.
- Estriol <=> 16alpha-Hydroxyestrone. Estriol + NADP+ <=> 16alpha-Hydroxyestrone + NADPH + H+ (R04682, EC 1.1.1.62). Catalysed by 17beta-estradiol 17-dehydrogenase: hsd17b1; 17beta-estradiol 17-dehydrogenase / very-long-chain 3-oxoacyl-CoA reductase: hsd17b12a, hsd20b2, hsd17b12b; 17beta-estradiol 17-dehydrogenase / 3alpha(17beta)-hydroxysteroid dehydrogenase (NAD+) / 3-oxoacyl-[acyl-carrier protein] reductase alpha subunit: hsd17b8; 17beta-estradiol 17-dehydrogenase / 3beta-hydroxysteroid 3-dehydrogenase: 133406482, 133411357.
- Estriol => 16-Glucuronide-estriol. UDP-glucuronate + Estriol <=> UDP + 16-Glucuronide-estriol (R04683, EC 2.4.1.17). Catalysed by glucuronosyltransferase: 133400171, 133411696, 133400658, 133402815, 133415602, 133397569, ugt5g1, 133410792, 133416380, 133399424, 133397562.
- Estradiol-17beta => 2-Hydroxyestradiol. Estradiol-17beta + H+ + Oxygen + NADPH <=> 2-Hydroxyestradiol + NADP+ + H2O (R03090, EC 1.14.14.1). Catalysed by cytochrome P450 family 1 subfamily B1: cyp1b1.
- Estradiol-17beta => Estradiol-17beta 3-glucuronide. Estradiol-17beta + UDP-glucuronate <=> Estradiol-17beta 3-glucuronide + UDP (R03091, EC 2.4.1.17). Catalysed by glucuronosyltransferase: 133400171, 133411696, 133400658, 133402815, 133415602, 133397569, ugt5g1, 133410792, 133416380, 133399424, 133397562.
- Testosterone => Testosterone glucuronide. Testosterone + UDP-glucuronate <=> Testosterone glucuronide + UDP (R02502, EC 2.4.1.17). Catalysed by glucuronosyltransferase: 133400171, 133411696, 133400658, 133402815, 133415602, 133397569, ugt5g1, 133410792, 133416380, 133399424, 133397562.
- Dehydroepiandrosterone <=> 16alpha-Hydroxydehydroepiandrosterone. Dehydroepiandrosterone + H+ + Oxygen + NADPH <=> 16alpha-Hydroxydehydroepiandrosterone + NADP+ + H2O (R03408, EC 1.14.14.1). Catalysed by cytochrome P450 family 3 subfamily A: 133413303, 133409441, 133404349.
- 16alpha-Hydroxydehydroepiandrosterone => 16alpha-Hydroxyandrost-4-ene-3,17-dione. 16alpha-Hydroxyandrost-4-ene-3,17-dione + H+ + NADH <=> 16alpha-Hydroxydehydroepiandrosterone + NAD+ (R04678, EC 1.1.1.145, 5.3.3.1). Catalysed by 3beta-hydroxy-Delta5-steroid dehydrogenase / steroid Delta-isomerase: hsd3b1.
- Dehydroepiandrosterone => 7alpha-Hydroxydehydroepiandrosterone. Dehydroepiandrosterone + Oxygen + [Reduced NADPH---hemoprotein reductase] <=> 7alpha-Hydroxydehydroepiandrosterone + [Oxidized NADPH---hemoprotein reductase] + H2O (R08961, EC 1.14.14.23). Catalysed by cholesterol 7alpha-monooxygenase: cyp7a1 (133411578).
- Aldosterone => 11beta,21-Dihydroxy-3,20-oxo-5beta-pregnan-18-al. 11beta,21-Dihydroxy-3,20-oxo-5beta-pregnan-18-al + NADP+ <=> Aldosterone + NADPH + H+ (R03713, EC 1.3.1.3). Catalysed by 3-oxo-5-beta-steroid 4-dehydrogenase: 133402628, 133397526.
- Cortisone => 17alpha,21-Dihydroxy-5beta-pregnane-3,11,20-trione. 17alpha,21-Dihydroxy-5beta-pregnane-3,11,20-trione + NADP+ <=> Cortisone + NADPH + H+ (R02893, EC 1.3.1.3). Catalysed by 3-oxo-5-beta-steroid 4-dehydrogenase: 133402628, 133397526.
- Tetrahydrocorticosterone => 3alpha,21-Dihydroxy-5beta-pregnane-11,20-dione. Tetrahydrocorticosterone + NADP+ <=> 3alpha,21-Dihydroxy-5beta-pregnane-11,20-dione + NADPH + H+ (R04840, EC 1.1.1.146). Catalysed by corticosteroid 11-beta-dehydrogenase isozyme 1: hsd11b1la.

Other genes on the map
- dhrs11a (133416315): dehydrogenase/reductase SDR family member 11a [K22970; EC 1.1.1.62, 1.1.1.270]
- 133405426: dehydrogenase/reductase SDR family member 11-like isoform X1 [K22970; EC 1.1.1.62, 1.1.1.270]

Compounds on the reference map, across all species
Cholesterol; Androstenedione; Progesterone; Estrone; Androsterone; Testosterone; 5alpha-Androstane-3,17-dione; Cortisol; Cortisone; Estradiol-17beta; 18-Hydroxycorticosterone; 17alpha-Hydroxyprogesterone; Dehydroepiandrosterone; Aldosterone; Pregnenolone; Corticosterone; 4-Methylpentanal; Estradiol-17alpha; Estrone 3-sulfate; 11-Deoxycorticosterone; 5alpha-Pregnane-3,20-dione; 11alpha-Hydroxyprogesterone; 5beta-Androstane-3,17-dione; Androstan-3alpha,17beta-diol; Dihydrotestosterone; 6beta-Hydroxy-17beta-estradiol; 20alpha-Hydroxy-4-pregnen-3-one; Androstenediol; Etiocholanolone; 17alpha,20alpha-Dihydroxypregn-4-en-3-one; Dehydroepiandrosterone sulfate; Testololactone; 17alpha-Hydroxypregnenolone; 16alpha-Hydroxydehydroepiandrosterone; 16alpha-Hydroxyandrost-4-ene-3,17-dione; Estriol; 11beta-Hydroxyandrost-4-ene-3,17-dione; Adrenosterone; 19-Hydroxyandrost-4-ene-3,17-dione; 7alpha-Hydroxytestosterone; 5beta-Dihydrotestosterone; 19-Hydroxytestosterone; 19-Oxotestosterone; 7alpha-Hydroxyandrost-4-ene-3,17-dione; 19-Oxoandrost-4-ene-3,17-dione; 2-Hydroxyestrone; 2-Methoxyestrone; 16alpha-Hydroxyestrone; 2-Hydroxyestradiol; 2-Methoxy-17beta-estradiol; 17alpha,21-Dihydroxy-5beta-pregnane-3,11,20-trione; Tetrahydrocortisone; Dihydrocortisol; Urocortisol; 11beta,21-Dihydroxy-3,20-oxo-5beta-pregnan-18-al; 3alpha,11beta,21-Trihydroxy-20-oxo-5beta-pregnan-18-al; 11beta,21-Dihydroxy-5beta-pregnane-3,20-dione; Tetrahydrocorticosterone; 21-Hydroxy-5beta-pregnane-3,11,20-trione; 3alpha,21-Dihydroxy-5beta-pregnane-11,20-dione; 5beta-Pregnane-3,20-dione; Pregnanolone; Cortolone; Cortol; 3alpha,20alpha,21-Trihydroxy-5beta-pregnan-11-one; Pregnanediol; 21-Hydroxypregnenolone; 17alpha,21-Dihydroxypregnenolone; 11-Deoxycortisol; 11beta,17alpha,21-Trihydroxypregnenolone; 11-Dehydrocorticosterone; 21-Deoxycortisol; 11beta-Hydroxyprogesterone; 17alpha,20alpha-Dihydroxycholesterol; 20alpha-Hydroxycholesterol; 20alpha,22beta-Dihydroxycholesterol; 22(R)-Hydroxycholesterol; Estradiol-17beta 3-glucuronide; 16-Glucuronide-estriol; Estradiol-17beta 3-sulfate; 2-Methoxyestrone 3-sulfate; 2-Methoxyestradiol-17beta 3-sulfate; 2-Methoxy-estradiol-17beta 3-glucuronide; 2-Methoxyestrone 3-glucuronide; Estrone glucuronide; Testosterone glucuronide; Androsterone glucuronide; Etiocholan-3alpha-ol-17-one 3-glucuronide; Allopregnanolone; Allotetrahydrodeoxycorticosterone; 7alpha-Hydroxypregnenolone; Aldosterone hemiacetal; 5alpha-Dihydrodeoxycorticosterone; 5alpha-Pregnan-20alpha-ol-3-one; 5alpha-Pregnane-3alpha,20alpha-diol; Cholesterol sulfate; 3beta-Hydroxypregn-5-en-20-one sulfate; 7alpha-Hydroxydehydroepiandrosterone; 11beta,17beta-Dihydroxy-4-androsten-3-one; 5alpha-Pregnan-17alpha-ol-3,20-dione; 5alpha-Pregnane-3alpha,17alpha-diol-20-one

Modules complete in this genome
- Steroid hormone biosynthesis, cholesterol => pregnenolone => progesterone (M00107)
- C21-Steroid hormone biosynthesis, progesterone => cortisol/cortisone (M00109)
- C19/C18-Steroid hormone biosynthesis, pregnenolone => androstenedione => estrone (M00110)
- C19-Steroid hormone biosynthesis, pregnenolone => testosterone => dihydrotestosterone (M00976)

Related pathways
- Steroid biosynthesis
